Thiamine diphosphate biosynthesis in Dokdonia sinensis

Class: Cofactor biosynthesis. Proteins placed by automatic annotation (unreviewed entries).

Sub-pathway: thiamine phosphate from 4-amino-2-methyl-5-diphosphomethylpyrimidine and 4-methyl-5-(2-phosphoethyl)-thiazole
Step 1 of 1: thiamine phosphate synthase (EC 2.5.1.3). Genes: thiE (EAX61_07650, A0A3M0GAE4)
  4-methyl-5-(2-phosphooxyethyl)-thiazole + 4-amino-2-methyl-5-(diphosphooxymethyl)pyrimidine + H(+) = thiamine phosphate + diphosphate [RHEA:22328]
  2-(2-carboxy-4-methylthiazol-5-yl)ethyl phosphate + 4-amino-2-methyl-5-(diphosphooxymethyl)pyrimidine + 2 H(+) = thiamine phosphate + CO2 + diphosphate [RHEA:47848]
  2-[(2R,5Z)-2-carboxy-4-methylthiazol-5(2H)-ylidene]ethyl phosphate + 4-amino-2-methyl-5-(diphosphooxymethyl)pyrimidine + 2 H(+) = thiamine phosphate + CO2 + diphosphate [RHEA:47844]

Sub-pathway: thiamine diphosphate from thiamine phosphate
Step 1 of 1: thiamine-phosphate kinase (EC 2.7.4.16). Genes: thiL (EAX61_09915, A0A3M0G0X3)
  thiamine phosphate + ATP = thiamine diphosphate + ADP [RHEA:15913]
